Valine, leucine and isoleucine degradation - Entomospira entomophila
KEGG pathway eet00280
Organism: Entomospira entomophila (Prokaryotes > Bacteria > Spirochaetota > Entomospira)
Derived from the reference map by orthology, which does not show that the pathway is active here.
Only part of this genome's gene assignments is listed here.
Class: Metabolism > Amino acid metabolism

## Reactions
  (S)-2-Methylbutanoyl-CoA => 2-Methylbut-2-enoyl-CoA. (S)-2-Methylbutanoyl-CoA + Acceptor <=> 2-Methylbut-2-enoyl-CoA + Reduced acceptor (R03172, EC 1.3.8.1). Catalysed by butyryl-CoA dehydrogenase: PVA45_06315.
  2-Methylpropanoyl-CoA => 2-Methylprop-2-enoyl-CoA. 2-Methylpropanoyl-CoA + Acceptor <=> 2-Methylprop-2-enoyl-CoA + Reduced acceptor (R02661, EC 1.3.8.1). Catalysed by butyryl-CoA dehydrogenase: PVA45_06315.
